# Photosynthesis > calvin cycle > ribulose-1,5-bisphosphat carboxylase/oxygenase (RuBisCo) activity

Organism: Olea europaea
Source: MapMan bin assignment (PLAZA 5.0)

Photosynthesis > calvin cycle > ribulose-1,5-bisphosphat carboxylase/oxygenase (RuBisCo) activity > RuBisCo heterodimer (2):
Oeu058030.1, Oeu031819.1

Photosynthesis > calvin cycle > ribulose-1,5-bisphosphat carboxylase/oxygenase (RuBisCo) activity > RuBisCo assembly (14):
Oeu000288.1 Oeu001480.1 Oeu007425.1 Oeu007500.1 Oeu012019.1 Oeu016684.1 Oeu018469.1 Oeu024266.1 Oeu029038.1 Oeu034804.1 Oeu034855.1 Oeu054581.1 Oeu056297.1 Oeu060892.1

Photosynthesis > calvin cycle > ribulose-1,5-bisphosphat carboxylase/oxygenase (RuBisCo) activity > RuBisCo regulation (7):
- Oeu006880.1
- Oeu009486.1
- Oeu010656.1
- Oeu021071.2
- Oeu031349.1
- Oeu046116.1
- Oeu053509.1

Identifier: 1.2.1
Parent bin: Photosynthesis > calvin cycle
Child terms with annotated genes: Photosynthesis > calvin cycle > ribulose-1,5-bisphosphat carboxylase/oxygenase (RuBisCo) activity > RuBisCo heterodimer (2); Photosynthesis > calvin cycle > ribulose-1,5-bisphosphat carboxylase/oxygenase (RuBisCo) activity > RuBisCo assembly (14); Photosynthesis > calvin cycle > ribulose-1,5-bisphosphat carboxylase/oxygenase (RuBisCo) activity > RuBisCo regulation (7)
